Protoheme biosynthesis in Ixodes ricinus

Class: Porphyrin-containing compound metabolism. Proteins placed by automatic annotation (unreviewed entries).

Sub-pathway: protoheme from protoporphyrin-IX
Step 1 of 1: protoporphyrin ferrochelatase (EC 4.98.1.1). Genes: V5GWL2
  heme b + 2 H(+) = protoporphyrin IX + Fe(2+) [RHEA:22584]
